# Riboflavin metabolism - Lactobacillus acidophilus La-14
KEGG pathway lad00740
Organism: Lactobacillus acidophilus La-14 (Prokaryotes > Bacteria > Bacilli > Lactobacillus)
Derived from the reference map by orthology, which does not show that the pathway is active here.
Class: Metabolism > Metabolism of cofactors and vitamins

Reactions
- Riboflavin => FMN. ATP + Riboflavin <=> ADP + FMN (R00549, EC 2.7.1.26). Catalysed by riboflavin kinase / FMN adenylyltransferase: LA14_1257.
- FMN => FAD. ATP + FMN <=> Diphosphate + FAD (R00161, EC 2.7.7.2). Catalysed by riboflavin kinase / FMN adenylyltransferase: LA14_1257.
- FMN => Reduced FMN. Reduced FMN + NAD+ <=> FMN + NADH + H+ (R05705, EC 1.5.1.36). Catalysed by flavin reductase (NADH) subunit 1: LA14_1825; flavin reductase (NADH) subunit 2: LA14_1824.
- FMN => Reduced FMN. Reduced FMN + NADP+ <=> FMN + NADPH + H+ (R05706, EC 1.5.1.38). Catalysed by FMN reductase (NADPH): LA14_0500.
- Riboflavin => Reduced riboflavin. Reduced riboflavin + NAD+ <=> Riboflavin + NADH + H+ (R09750, EC 1.5.1.36). Catalysed by flavin reductase (NADH) subunit 1: LA14_1825; flavin reductase (NADH) subunit 2: LA14_1824.
- FAD => FADH2. FADH2 + NAD+ <=> FAD + NADH + H+ (R09748, EC 1.5.1.36). Catalysed by flavin reductase (NADH) subunit 1: LA14_1825; flavin reductase (NADH) subunit 2: LA14_1824.
- Dimethylallyl diphosphate => Dimethylallyl phosphate. Dimethylallyl diphosphate + H2O <=> Dimethylallyl phosphate + Orthophosphate (R12896, EC 3.6.1.-). Catalysed by ADP-ribose diphosphatase: LA14_0843.
